Protoheme biosynthesis in Muricoccus pecuniae

Class: Porphyrin-containing compound metabolism. Proteins placed by automatic annotation (unreviewed entries).

Sub-pathway: protoheme from protoporphyrin-IX
Step 1 of 1: protoporphyrin ferrochelatase (EC 4.98.1.1); coproporphyrin ferrochelatase (EC 4.99.1.9). Genes: hemH (FHS87_002247, A0A840YI20)
  heme b + 2 H(+) = protoporphyrin IX + Fe(2+) [RHEA:22584]
  Fe-coproporphyrin III + 2 H(+) = coproporphyrin III + Fe(2+) [RHEA:49572]
